Organism: Avicennia marina
Source: MapMan bin assignment (PLAZA 5.0)

Genes assigned to this bin (2):
- MSTRG.26926
- MSTRG.1992

MapMan bin: External stimuli response > temperature > heat response > transcriptional regulator (HsfA1)
Identifier: 26.4.2.1
Parent bin: External stimuli response > temperature > heat response
